UDP-N-acetyl-alpha-D-glucosamine biosynthesis in Endocarpon pusillum Z07020

Class: Nucleotide-sugar biosynthesis. Proteins placed by automatic annotation (unreviewed entries).

Sub-pathway: N-acetyl-alpha-D-glucosamine 1-phosphate from alpha-D-glucosamine 6-phosphate (route I)
Step 1 of 2: glucosamine-phosphate N-acetyltransferase (EC 2.3.1.4). Genes: EPUS_00358 (U1GEN0)
  D-glucosamine 6-phosphate + acetyl-CoA = N-acetyl-D-glucosamine 6-phosphate + CoA + H(+) [RHEA:10292]
Step 2 of 2: phosphoacetylglucosamine mutase (EC 5.4.2.3). Genes: EPUS_06590 (U1GA77)
  N-acetyl-alpha-D-glucosamine 1-phosphate = N-acetyl-D-glucosamine 6-phosphate [RHEA:23804]

Sub-pathway: alpha-D-glucosamine 6-phosphate from D-fructose 6-phosphate
Step 1 of 1: glutamine--fructose-6-phosphate transaminase (isomerizing) (EC 2.6.1.16). Genes: EPUS_08873 (U1GS58)
  D-fructose 6-phosphate + L-glutamine = D-glucosamine 6-phosphate + L-glutamate [RHEA:13237]

Not placed at a step:
Other members. Genes: EPUS_03553 (U1GE55)
